A KEGG organism pathway
Organism: Brucella microti (Prokaryotes > Bacteria > Alphaproteobacteria > Brucella)
The steps and any description are KEGG's general ones. This genome's genes are matched to them by orthology.

Reaction sequence 1
Step 1: D-Glucuronate <=> D-Fructuronate (R01482, EC 5.3.1.12). Catalysed by glucuronate isomerase: BMI_II806.
Step 2: D-Fructuronate <=> D-Mannonate. D-Mannonate + NAD+ <=> D-Fructuronate + NADH + H+ (R02454, EC 1.1.1.57). Catalysed by fructuronate reductase: BMI_II805.
Step 3: D-Mannonate <=> 2-Dehydro-3-deoxy-D-gluconate. D-Mannonate <=> 2-Dehydro-3-deoxy-D-gluconate + H2O (R05606, EC 4.2.1.8). Catalysed by mannonate dehydratase: uxuA (BMI_II808).
Step 4: 2-Dehydro-3-deoxy-D-gluconate <=> 2-Dehydro-3-deoxy-6-phospho-D-gluconate. ATP + 2-Dehydro-3-deoxy-D-gluconate <=> ADP + 2-Dehydro-3-deoxy-6-phospho-D-gluconate (R01541, EC 2.7.1.45). Catalysed by 2-dehydro-3-deoxygluconokinase: BMI_I855.
Step 5: 2-Dehydro-3-deoxy-6-phospho-D-gluconate <=> Pyruvate + D-Glyceraldehyde 3-phosphate. 2-Dehydro-3-deoxy-6-phospho-D-gluconate <=> D-Glyceraldehyde 3-phosphate + Pyruvate (R05605, EC 4.1.2.14). Catalysed by 2-dehydro-3-deoxyphosphogluconate aldolase / (4S)-4-hydroxy-2-oxoglutarate aldolase: BMI_II86.

Further reactions
* UDP-glucose <=> UDP-glucuronate. UDP-glucose + H2O + 2 NAD+ <=> UDP-glucuronate + 2 NADH + 2 H+ (R00286, EC 1.1.1.22). Catalysed by UDPglucose 6-dehydrogenase: ugd (BMI_II539).
* D-Xylulose <=> D-Xylulose 5-phosphate. ATP + D-Xylulose <=> ADP + D-Xylulose 5-phosphate (R01639, EC 2.7.1.17). Catalysed by xylulokinase: xylB (BMI_I547).
* D-Glucose 1-phosphate => UDP-glucose. UTP + D-Glucose 1-phosphate <=> Diphosphate + UDP-glucose (R00289, EC 2.7.7.9). Catalysed by UTP--glucose-1-phosphate uridylyltransferase: galU (BMI_II73).
* D-Galacturonate <=> D-Tagaturonate (R01983, EC 5.3.1.12). Catalysed by glucuronate isomerase: BMI_II806.
* D-Xylonate <=> 2-Dehydro-3-deoxy-D-xylonate. D-Xylonate <=> 2-Dehydro-3-deoxy-D-xylonate + H2O (R02429, EC 4.2.1.82). Catalysed by xylonate dehydratase: BMI_II934.
* 2,5-Dioxopentanoate => 2-Oxoglutarate. 2,5-Dioxopentanoate + NAD+ + H2O <=> 2-Oxoglutarate + NADH + H+ (R11768, EC 1.2.1.-). Catalysed by alpha-ketoglutaric semialdehyde dehydrogenase: BMI_I213.
* D-Xylose <=> D-Xylulose (R01432, EC 5.3.1.5). Catalysed by xylose isomerase: xylA (BMI_I546).
* D-Xylulose <=> D-Lyxose (R01898, EC 5.3.1.15). Catalysed by D-lyxose ketol-isomerase: BMI_I1472.
* 2-Dehydro-3-deoxy-D-gluconate <=> (4S)-4,6-Dihydroxy-2,5-dioxohexanoate. 2-Dehydro-3-deoxy-D-gluconate + NAD+ <=> (4S)-4,6-Dihydroxy-2,5-dioxohexanoate + NADH + H+ (R01542, EC 1.1.1.127). Catalysed by 2-dehydro-3-deoxy-D-gluconate 5-dehydrogenase: BMI_II974.
* D-Ribulose 5-phosphate <=> D-Xylulose 5-phosphate (R01529, EC 5.1.3.1). Catalysed by ribulose-phosphate 3-epimerase: rpe (BMI_I847).
* D-Ribulose <=> D-Ribulose 5-phosphate. ATP + D-Ribulose <=> ADP + D-Ribulose 5-phosphate (R01526, EC 2.7.1.47). Catalysed by D-ribulokinase: BMI_II263.
* D-Ribulose 1-phosphate <=> Glycerone phosphate + Glycolaldehyde (R12696, EC 4.1.2.17). Catalysed by L-fuculose-phosphate aldolase: BMI_II1111.
* Ribitol <=> D-Ribulose. Ribitol + NAD+ <=> D-Ribulose + NADH + H+ (R01895, EC 1.1.1.56). Catalysed by ribitol 2-dehydrogenase: rbtD (BMI_II262).

The pathway described above: Pentose and glucuronate interconversions - Brucella microti
KEGG pathway bmr00040
Class: Metabolism > Carbohydrate metabolism

Modules complete in this genome
* Glucuronate degradation, glucuronate => pyruvate + glyceraldehyde-3P (M00061)
